Agmatine biosynthesis in Prevotella histicola F0411

Class: Amine and polyamine biosynthesis. Proteins placed by automatic annotation (unreviewed entries).

Sub-pathway: agmatine from L-arginine
Step 1 of 1: arginine decarboxylase (EC 4.1.1.19). Genes: speA (HMPREF9138_01600, G6AHM3)
  L-arginine + H(+) = agmatine + CO2 [RHEA:17641]
